Glycerophospholipid metabolism in Acinetobacter radioresistens WC A 157 (part 2 of 2)
Subsystem of AGORA2 Acinetobacter radioresistens WC A 157, a genome-scale metabolic model of Acinetobacter radioresistens WC A 157, version 2.01. It holds 190 reactions and 64 genes.

101. isotetradecanoyl-CDPdiacylglycerolsn-glycerol-3-phosphate 3-phosphatidyltransferase, EC 2.7.8.5
   CDP-1,2-diisotetradecanoylglycerol (12-methyl-tridecanoyl, iso-C14) + Glycerol 3-phosphate -> CMP + H+ + Phosphatidylglycerophosphate (12-methyltridecanoyl, iso-C14)  (cytosol)
   Genes: pgsA [WP_005017019.1] or ACINWCA157_RS03275

102. isotetradecanoyl-Phosphatidylglycerophosphate phosphohydrolase, EC 3.1.3.27
   H2O + Phosphatidylglycerophosphate (12-methyltridecanoyl, iso-C14) -> Phosphatidylglycerol (12-methyltridecanoyl, iso-C14) + phosphate  (cytosol)
   Genes: ACINWCA157_RS12400 or WP_005407108.1

103. isotetradecanoyl-CDPdiacylglycerol-serine O-phosphatidyltransferase, EC 2.7.8.8
   CDP-1,2-diisotetradecanoylglycerol (12-methyl-tridecanoyl, iso-C14) + L-serine -> CMP + H+ + Phosphatidylserine (12-methyl-tridecanoyl, iso-C14)  (cytosol)
   Genes: pssA [WP_005024502.1] or ACINWCA157_RS13890

104. isotetradecanoyl-phosphatidylserine decarboxylase, EC 4.1.1.65
   H+ + Phosphatidylserine (12-methyl-tridecanoyl, iso-C14) -> CO2 + Phosphatidylethanolamine (12-methyl-tridecanoyl, iso-C14)  (cytosol)
   Genes: ACINWCA157_RS12470 or WP_005017748.1

105. isopentadecanoyl-glycerol-3-phosphate O-acyltransferase, EC 2.3.1.15
   Glycerol 3-phosphate + H+ + fa3coa,Iso-C15:0 CoA Isopentadecanoyl-CoA -> 1-isopentadecanoyl-sn-glycerol 3-phosphate (13-methyl-tetradecanoyl, iso-C15) + CoA  (cytosol)
   Genes: ACINWCA157_RS13535

106. isopentadecanoyl-1-acylglycerol-3-phosphate O-acyltransferase, EC 2.3.1.51
   1-isopentadecanoyl-sn-glycerol 3-phosphate (13-methyl-tetradecanoyl, iso-C15) + fa3coa,Iso-C15:0 CoA Isopentadecanoyl-CoA -> CoA + H+ + 1,2-diisopentadecanoyl-sn-glycerol 3-phosphate (13-methyl-tetradecanoyl, iso-C15)  (cytosol)
   Genes: ACINWCA157_RS11115 or ACINWCA157_RS10795

107. isopentadecanoyl-phosphatidate cytidylyltransferase, EC 2.7.7.41
   CTP + H+ + 1,2-diisopentadecanoyl-sn-glycerol 3-phosphate (13-methyl-tetradecanoyl, iso-C15) -> CDP-1,2-diisopentadecanoylglycerol (13-methyl-tetradecanoyl, iso-C15) + Diphosphate  (cytosol)
   Genes: ACINWCA157_RS01080 or WP_005405632.1

108. isopentadecanoyl-CDPdiacylglycerolsn-glycerol-3-phosphate 3-phosphatidyltransferase, EC 2.7.8.5
   CDP-1,2-diisopentadecanoylglycerol (13-methyl-tetradecanoyl, iso-C15) + Glycerol 3-phosphate -> CMP + H+ + Phosphatidylglycerophosphate (13-methyltetradecanoyl, iso-C15)  (cytosol)
   Genes: ACINWCA157_RS03275 or pgsA [WP_005017019.1]

109. isopentadecanoyl-Phosphatidylglycerophosphate phosphohydrolase, EC 3.1.3.27
   H2O + Phosphatidylglycerophosphate (13-methyltetradecanoyl, iso-C15) -> Phosphatidylglycerol (13-methyltetradecanoyl, iso-C15) + phosphate  (cytosol)
   Genes: WP_005407108.1 or ACINWCA157_RS12400

110. isopentadecanoyl-CDPdiacylglycerol-serine O-phosphatidyltransferase, EC 2.7.8.8
   CDP-1,2-diisopentadecanoylglycerol (13-methyl-tetradecanoyl, iso-C15) + L-serine -> CMP + H+ + Phosphatidylserine (13-methyl-tetradecanoyl, iso-C15)  (cytosol)
   Genes: ACINWCA157_RS13890 or pssA [WP_005024502.1]

111. isopentadecanoyl-phosphatidylserine decarboxylase, EC 4.1.1.65
   H+ + Phosphatidylserine (13-methyl-tetradecanoyl, iso-C15) -> CO2 + Phosphatidylethanolamine (13-methyl-tetradecanoyl, iso-C15)  (cytosol)
   Genes: ACINWCA157_RS12470 or WP_005017748.1

112. isohexadecanoyl-glycerol-3-phosphate O-acyltransferase, EC 2.3.1.15
   Glycerol 3-phosphate + H+ + fa6coa,Iso-C16:0 CoA Isohexadecanoyl-CoA -> 1-isohexadecanoyl-sn-glycerol 3-phosphate (14-methyl-pentadecanoyl, iso-C16) + CoA  (cytosol)
   Genes: ACINWCA157_RS13535

113. isohexadecanoyl-1-acylglycerol-3-phosphate O-acyltransferase, EC 2.3.1.51
   1-isohexadecanoyl-sn-glycerol 3-phosphate (14-methyl-pentadecanoyl, iso-C16) + fa6coa,Iso-C16:0 CoA Isohexadecanoyl-CoA -> CoA + H+ + 1,2-diisohexadecanoyl-sn-glycerol 3-phosphate (14-methyl-pentadecanoyl, iso-C16)  (cytosol)
   Genes: ACINWCA157_RS10795 or ACINWCA157_RS11115

114. isohexadecanoyl-phosphatidate cytidylyltransferase, EC 2.7.7.41
   CTP + H+ + 1,2-diisohexadecanoyl-sn-glycerol 3-phosphate (14-methyl-pentadecanoyl, iso-C16) -> CDP-1,2-diisohexadecanoylglycerol (14-methyl-pentadecanoyl, iso-C16) + Diphosphate  (cytosol)
   Genes: ACINWCA157_RS01080 or WP_005405632.1

115. isohexadecanoyl-CDPdiacylglycerolsn-glycerol-3-phosphate 3-phosphatidyltransferase, EC 2.7.8.5
   CDP-1,2-diisohexadecanoylglycerol (14-methyl-pentadecanoyl, iso-C16) + Glycerol 3-phosphate -> CMP + H+ + Phosphatidylglycerophosphate (14-methylpentadecanoyl, iso-C16)  (cytosol)
   Genes: pgsA [WP_005017019.1] or ACINWCA157_RS03275

116. isohexadecanoyl-Phosphatidylglycerophosphate phosphohydrolase, EC 3.1.3.27
   H2O + Phosphatidylglycerophosphate (14-methylpentadecanoyl, iso-C16) -> Phosphatidylglycerol (14-methylpentadecanoyl, iso-C16) + phosphate  (cytosol)
   Genes: ACINWCA157_RS12400 or WP_005407108.1

117. isohexadecanoyl-CDPdiacylglycerol-serine O-phosphatidyltransferase, EC 2.7.8.8
   CDP-1,2-diisohexadecanoylglycerol (14-methyl-pentadecanoyl, iso-C16) + L-serine -> CMP + H+ + Phosphatidylserine (14-methyl-pentadecanoyl, iso-C16)  (cytosol)
   Genes: pssA [WP_005024502.1] or ACINWCA157_RS13890

118. isohexadecanoyl-phosphatidylserine decarboxylase, EC 4.1.1.65
   H+ + Phosphatidylserine (14-methyl-pentadecanoyl, iso-C16) -> CO2 + Phosphatidylethanolamine (14-methyl-pentadecanoyl, iso-C16)  (cytosol)
   Genes: ACINWCA157_RS12470 or WP_005017748.1

119. isoheptadecanoyl-glycerol-3-phosphate O-acyltransferase, EC 2.3.1.15
   Glycerol 3-phosphate + fa11coa, Iso-C17:0 CoA Isoheptadecanoyl-CoA -> 1-isoheptadecanoyl-sn-glycerol 3-phosphate (15-methyl-hexadecanoyl, iso-C17) + CoA  (cytosol)
   Genes: ACINWCA157_RS13535

120. isoheptadecanoyl-1-acylglycerol-3-phosphate O-acyltransferase, EC 2.3.1.51
   1-isoheptadecanoyl-sn-glycerol 3-phosphate (15-methyl-hexadecanoyl, iso-C17) + fa11coa, Iso-C17:0 CoA Isoheptadecanoyl-CoA -> CoA + 1,2-diisoheptadecanoyl-sn-glycerol 3-phosphate (15-methyl-hexadecanoyl, iso-C17)  (cytosol)
   Genes: ACINWCA157_RS11115 or ACINWCA157_RS10795

121. isoheptadecanoyl-phosphatidate cytidylyltransferase, EC 2.7.7.41
   CTP + H+ + 1,2-diisoheptadecanoyl-sn-glycerol 3-phosphate (15-methyl-hexadecanoyl, iso-C17) -> CDP-1,2-diisoheptadecanoylglycerol (15-methyl-hexadecanoyl, iso-C17) + Diphosphate  (cytosol)
   Genes: WP_005405632.1 or ACINWCA157_RS01080

122. isoheptadecanoyl-CDPdiacylglycerolsn-glycerol-3-phosphate 3-phosphatidyltransferase, EC 2.7.8.5
   CDP-1,2-diisoheptadecanoylglycerol (15-methyl-hexadecanoyl, iso-C17) + Glycerol 3-phosphate -> CMP + H+ + Phosphatidylglycerophosphate (15-methyl-hexadecanoyl, iso-C17)  (cytosol)
   Genes: pgsA [WP_005017019.1] or ACINWCA157_RS03275

123. isoheptadecanoyl-Phosphatidylglycerophosphate phosphohydrolase, EC 3.1.3.27
   H2O + Phosphatidylglycerophosphate (15-methyl-hexadecanoyl, iso-C17) -> Phosphatidylglycerol (15-methyl-hexadecanoyl, iso-C17) + phosphate  (cytosol)
   Genes: ACINWCA157_RS12400 or WP_005407108.1

124. isoheptadecanoyl-CDPdiacylglycerol-serine O-phosphatidyltransferase, EC 2.7.8.8
   CDP-1,2-diisoheptadecanoylglycerol (15-methyl-hexadecanoyl, iso-C17) + L-serine -> CMP + H+ + Phosphatidylserine (15-methyl-hexadecanoyl, iso-C17)  (cytosol)
   Genes: pssA [WP_005024502.1] or ACINWCA157_RS13890

125. isoheptadecanoyl-phosphatidylserine decarboxylase, EC 4.1.1.65
   H+ + Phosphatidylserine (15-methyl-hexadecanoyl, iso-C17) -> CO2 + Phosphatidylethanolamine (15-methyl-hexadecanoyl, iso-C17)  (cytosol)
   Genes: WP_005017748.1 or ACINWCA157_RS12470

126. Glycerol-3-Phosphate Dehydrogenase (NAD), EC 1.1.1.94
   Glycerol 3-phosphate + NAD+ <-> Dihydroxyacetone phosphate + H+ + NADH  (cytosol)
   Genes: ACINWCA157_RS00165 or ACINWCA157_RS00165

127. Alkaline Phosphatase, EC 3.1.3.1
   Dihydroxyacetone phosphate + H2O -> glycerone + phosphate  (cytosol)
   Genes: WP_005407006.1

128. glycerol-3-phosphate dehydrogenase (NADP), EC 1.1.1.94
   Glycerol 3-phosphate + NADP+ -> Dihydroxyacetone phosphate + H+ + NADPH  (cytosol)
   Genes: ACINWCA157_RS00165 or ACINWCA157_RS00165

129. glycerol-3-phosphate dehydrogenase (ubiquinone-8), EC 1.1.99.5
   Glycerol 3-phosphate + Ubiquinone-8 -> Dihydroxyacetone phosphate + Ubiquinol-8  (cytosol)
   Genes: WP_005405515.1

130. glycerol 3 phosphate dehydrogenase FAD irreversible
   FAD + Glycerol 3-phosphate -> Dihydroxyacetone phosphate + FADH2  (cytosol)
   Genes: WP_005405515.1

131. Phosphatidylserine syntase (n-C14:0), EC 2.7.8.8
   CDP-1,2-ditetradecanoylglycerol + L-serine -> CMP + H+ + phosphatidylserine (ditetradecanoyl, n-C14:0)  (cytosol)
   Genes: pssA [WP_005024502.1] or ACINWCA157_RS13890

132. Phosphatidylserine decarboxylase (n-C14:0), EC 4.1.1.65
   H+ + phosphatidylserine (ditetradecanoyl, n-C14:0) -> CO2 + phosphatidylethanolamine (ditetradecanoyl, n-C14:0)  (cytosol)
   Genes: WP_005017748.1 or ACINWCA157_RS12470

133. N-Acyl-L-amino-acid amidohydrolase
   N-Acyl-L-amino acid + H2O <-> R total + H+ + L-2-Amino acid  (cytosol)
   Genes: WP_005406621.1

134. 6-carboxyhexanoate-CoA ligase, EC 6.2.1.14
   ATP + CoA + Pimelate -> AMP + Pimeloyl-CoA + Diphosphate  (cytosol)

135. diacylglycerol kinase (n-C12:0), EC 2.7.1.107
   1,2-Diacyl-sn-glycerol (didodecanoyl, n-C12:0) + ATP -> ADP + H+ + 1,2-didodecanoyl-sn-glycerol 3-phosphate  (cytosol)
   Genes: WP_005025058.1 or ACINWCA157_RS09245 or WP_005405827.1 or WP_005406652.1

136. diacylglycerol kinase (n-C14:0), EC 2.7.1.107
   1,2-Diacyl-sn-glycerol (ditetradecanoyl, n-C14:0) + ATP -> ADP + H+ + 1,2-ditetradecanoyl-sn-glycerol 3-phosphate  (cytosol)
   Genes: ACINWCA157_RS09245 or WP_005025058.1 or WP_005406652.1 or WP_005405827.1

137. diacylglycerol kinase (n-C14:1), EC 2.7.1.107
   1,2-Diacyl-sn-glycerol (ditetradec-7-enoyl, n-C14:1) + ATP -> ADP + H+ + 1,2-ditetradec-7-enoyl-sn-glycerol 3-phosphate  (cytosol)
   Genes: WP_005406652.1 or WP_005405827.1 or WP_005025058.1 or ACINWCA157_RS09245

138. diacylglycerol kinase (n-C16:0), EC 2.7.1.107
   1,2-Diacyl-sn-glycerol (dihexadecanoyl, n-C16:0) + ATP -> ADP + H+ + 1,2-dihexadecanoyl-sn-glycerol 3-phosphate  (cytosol)
   Genes: WP_005406652.1 or WP_005405827.1 or WP_005025058.1 or ACINWCA157_RS09245

139. diacylglycerol kinase (n-C16:1), EC 2.7.1.107
   1,2-Diacyl-sn-glycerol (dihexadec-9-enoyl, n-C16:1) + ATP -> ADP + H+ + 1,2-dihexadec-9-enoyl-sn-glycerol 3-phosphate  (cytosol)
   Genes: ACINWCA157_RS09245 or WP_005025058.1 or WP_005405827.1 or WP_005406652.1

140. diacylglycerol kinase (n-C18:0), EC 2.7.1.107
   1,2-Diacyl-sn-glycerol (dioctadecanoyl, n-C18:0) + ATP -> ADP + H+ + 1,2-dioctadecanoyl-sn-glycerol 3-phosphate  (cytosol)
   Genes: WP_005406652.1 or WP_005405827.1 or ACINWCA157_RS09245 or WP_005025058.1

141. diacylglycerol kinase (n-C18:1), EC 2.7.1.107
   1,2-Diacyl-sn-glycerol (dioctadec-11-enoyl, n-C18:1) + ATP -> ADP + H+ + 1,2-dioctadec-11-enoyl-sn-glycerol 3-phosphate  (cytosol)
   Genes: ACINWCA157_RS09245 or WP_005025058.1 or WP_005405827.1 or WP_005406652.1

142. Glycerophosphodiester Phosphodiesterase (Glycerophosphocholine), EC 3.1.4.2, 3.1.4.46
   sn-Glycero-3-phosphocholine + H2O -> Choline + Glycerol 3-phosphate + H+  (cytosol)
   Genes: WP_005406708.1 or ACINWCA157_RS09570 or ACINWCA157_RS11790 or ACINWCA157_RS03800 or WP_005407020.1

143. Choline dehydrogenase (NADP)
   Choline + NADP+ <-> betaine aldehyde + H+ + NADPH  (cytosol)
   Genes: WP_005406490.1 or WP_005015450.1 or ACINWCA157_RS12275 or ACINWCA157_RS11325 or ACINWCA157_RS07155 or ACINWCA157_RS07265 or WP_005015408.1 or mdh [WP_005019926.1] or WP_005015467.1 or WP_005407224.1 or DOM24_RS03275 [WP_005015831.1] or WP_005406585.1

144. Phosphatidylcholine:Sterol O-Acyltransferase, EC 2.3.1.43
   cholesterol + Phosphatidylcholine -> lysophosphatidylcholine + cholesterol ester  (cytosol)
   Genes: ACINWCA157_RS08580 or WP_005406629.1

145. Lysolecithin 2,3-acylmutase
   2-Acyl-Sn-Glycero-3-Phosphocholine <-> lysophosphatidylcholine  (cytosol)
   Genes: ACINWCA157_RS12675 or WP_005407238.1

146. anteisoheptadecanoyl-Diacylglycerol kinase, EC 2.7.1.107
   1,2-Dianteisoheptadecanoyl-sn-glycerol + ATP -> ADP + H+ + 1,2-dianteisoheptadecanoyl-sn-glycerol 3-phosphate (14-methyl-hexadecanoyl, anteiso-C17)  (cytosol)
   Genes: WP_005405827.1 or WP_005406652.1 or ACINWCA157_RS09245 or WP_005025058.1

147. anteisopentadecanoyl-Diacylglycerol kinase, EC 2.7.1.107
   1,2-Dianteisopentadecanoyl-sn-glycerol + ATP -> ADP + H+ + 1,2-dianteisopentadecanoyl-sn-glycerol 3-phosphate (12-methyl-tetradecanoyl, anteiso-C15)  (cytosol)
   Genes: ACINWCA157_RS09245 or WP_005025058.1 or WP_005405827.1 or WP_005406652.1

148. isoheptadecanoyl-Diacylglycerol kinase, EC 2.7.1.107
   1,2-Diisoheptadecanoyl-sn-glycerol + ATP -> ADP + H+ + 1,2-diisoheptadecanoyl-sn-glycerol 3-phosphate (15-methyl-hexadecanoyl, iso-C17)  (cytosol)
   Genes: ACINWCA157_RS09245 or WP_005025058.1 or WP_005406652.1 or WP_005405827.1

149. isohexadecanoyl-Diacylglycerol kinase, EC 2.7.1.107
   1,2-Diisohexadecanoyl-sn-glycerol + ATP -> ADP + H+ + 1,2-diisohexadecanoyl-sn-glycerol 3-phosphate (14-methyl-pentadecanoyl, iso-C16)  (cytosol)
   Genes: WP_005405827.1 or WP_005406652.1 or WP_005025058.1 or ACINWCA157_RS09245

150. isopentadecanoyl-Diacylglycerol kinase, EC 2.7.1.107
   1,2-Diisopentadecanoyl-sn-glycerol + ATP -> ADP + H+ + 1,2-diisopentadecanoyl-sn-glycerol 3-phosphate (13-methyl-tetradecanoyl, iso-C15)  (cytosol)
   Genes: ACINWCA157_RS09245 or WP_005025058.1 or WP_005406652.1 or WP_005405827.1

151. isotetradecanoyl-Diacylglycerol kinase, EC 2.7.1.107
   1,2-Diisotetradecanoyl-sn-glycerol + ATP -> ADP + H+ + 1,2-diisotetradecanoyl-sn-glycerol 3-phosphate (12-methyl-tridecanoyl, iso-C14)  (cytosol)
   Genes: ACINWCA157_RS09245 or WP_005025058.1 or WP_005406652.1 or WP_005405827.1

152. Lysophospholipase L1 (2-acylglycerophosphoethanolamine, n-C12:0), EC 3.1.1.5
   1-Acyl-sn-glycero-3-phosphoethanolamine (n-C12:0) + H2O -> laurate + sn-Glycero-3-phosphoethanolamine + H+  (cytosol)
   Genes: ACINWCA157_RS06040 or WP_005406242.1 or ACINWCA157_RS05065 or ACINWCA157_RS07150 or ACINWCA157_RS07285

153. Glycerophosphodiester phosphodiesterase (Glycerophosphoethanolamine), EC 3.1.4.46
   sn-Glycero-3-phosphoethanolamine + H2O -> Ethanolamine + Glycerol 3-phosphate + H+  (cytosol)
   Genes: ACINWCA157_RS11790 or ACINWCA157_RS09570 or WP_005406708.1 or WP_005407020.1 or ACINWCA157_RS03800

154. Lysophospholipase L1 (2-acylglycerophosphoethanolamine, n-C14:0), EC 3.1.1.5
   1-Acyl-sn-glycero-3-phosphoethanolamine (n-C14:0) + H2O -> sn-Glycero-3-phosphoethanolamine + H+ + tetradecanoate (n-C14:0)  (cytosol)
   Genes: ACINWCA157_RS07285 or ACINWCA157_RS07150 or ACINWCA157_RS05065 or ACINWCA157_RS06040 or WP_005406242.1

155. Lysophospholipase L1 (2-acylglycerophosphoethanolamine, n-C14:1), EC 3.1.1.5
   1-Acyl-sn-glycero-3-phosphoethanolamine (n-C14:1) + H2O -> sn-Glycero-3-phosphoethanolamine + H+ + tetradecenoate (n-C14:1)  (cytosol)
   Genes: ACINWCA157_RS05065 or WP_005406242.1 or ACINWCA157_RS06040 or ACINWCA157_RS07285 or ACINWCA157_RS07150

156. Lysophospholipase L1 (2-acylglycerophosphoethanolamine, n-C16:0), EC 3.1.1.5
   1-Acyl-sn-glycero-3-phosphoethanolamine (n-C16:0) + H2O -> sn-Glycero-3-phosphoethanolamine + H+ + Hexadecanoate (n-C16:0)  (cytosol)
   Genes: ACINWCA157_RS05065 or WP_005406242.1 or ACINWCA157_RS06040 or ACINWCA157_RS07285 or ACINWCA157_RS07150

157. Lysophospholipase L1 (2-acylglycerophosphoethanolamine, n-C16:1), EC 3.1.1.5
   1-Acyl-sn-glycero-3-phosphoethanolamine (n-C16:1) + H2O -> sn-Glycero-3-phosphoethanolamine + H+ + Hexadecenoate (n-C16:1)  (cytosol)
   Genes: WP_005406242.1 or ACINWCA157_RS06040 or ACINWCA157_RS05065 or ACINWCA157_RS07150 or ACINWCA157_RS07285

158. Lysophospholipase L1 (2-acylglycerophosphoethanolamine, n-C18:0), EC 3.1.1.5
   1-Acyl-sn-glycero-3-phosphoethanolamine (n-C18:0) + H2O -> sn-Glycero-3-phosphoethanolamine + H+ + octadecanoate (n-C18:0)  (cytosol)
   Genes: ACINWCA157_RS06040 or WP_005406242.1 or ACINWCA157_RS05065 or ACINWCA157_RS07150 or ACINWCA157_RS07285

159. Lysophospholipase L1 (2-acylglycerophosphoethanolamine, n-C18:1), EC 3.1.1.5
   1-Acyl-sn-glycero-3-phosphoethanolamine (n-C18:1) + H2O -> sn-Glycero-3-phosphoethanolamine + H+ + octadecenoate (n-C18:1)  (cytosol)
   Genes: ACINWCA157_RS07150 or ACINWCA157_RS07285 or WP_005406242.1 or ACINWCA157_RS06040 or ACINWCA157_RS05065

160. Lysophospholipase L1 (2-acylglycerophosphoglycerol, n-C12:0), EC 3.1.1.5
   1-Acyl-sn-glycero-3-phosphoglycerol (n-C12:0) + H2O -> laurate + Glycerophosphoglycerol + H+  (cytosol)
   Genes: ACINWCA157_RS07150 or ACINWCA157_RS07285 or WP_005406242.1 or ACINWCA157_RS06040 or ACINWCA157_RS05065

161. Glycerophosphodiester phosphodiesterase (Glycerophosphoglycerol), EC 3.1.4.46
   Glycerophosphoglycerol + H2O -> Glycerol 3-phosphate + Glycerol + H+  (cytosol)
   Genes: ACINWCA157_RS03800 or WP_005407020.1 or WP_005406708.1 or ACINWCA157_RS11790 or ACINWCA157_RS09570

162. Lysophospholipase L1 (2-acylglycerophosphoglycerol, n-C14:0), EC 3.1.1.5
   1-Acyl-sn-glycero-3-phosphoglycerol (n-C14:0) + H2O -> Glycerophosphoglycerol + H+ + tetradecanoate (n-C14:0)  (cytosol)
   Genes: ACINWCA157_RS07285 or ACINWCA157_RS07150 or ACINWCA157_RS05065 or WP_005406242.1 or ACINWCA157_RS06040

163. Lysophospholipase L1 (2-acylglycerophosphoglycerol, n-C14:1), EC 3.1.1.5
   1-Acyl-sn-glycero-3-phosphoglycerol (n-C14:1) + H2O -> Glycerophosphoglycerol + H+ + tetradecenoate (n-C14:1)  (cytosol)
   Genes: ACINWCA157_RS07285 or ACINWCA157_RS07150 or ACINWCA157_RS05065 or ACINWCA157_RS06040 or WP_005406242.1

164. Lysophospholipase L1 (2-acylglycerophosphoglycerol, n-C16:0), EC 3.1.1.5
   1-Acyl-sn-glycero-3-phosphoglycerol (n-C16:0) + H2O -> Glycerophosphoglycerol + H+ + Hexadecanoate (n-C16:0)  (cytosol)
   Genes: WP_005406242.1 or ACINWCA157_RS06040 or ACINWCA157_RS05065 or ACINWCA157_RS07150 or ACINWCA157_RS07285

165. Lysophospholipase L1 (2-acylglycerophosphoglycerol, n-C16:1), EC 3.1.1.5
   1-Acyl-sn-glycero-3-phosphoglycerol (n-C16:1) + H2O -> Glycerophosphoglycerol + H+ + Hexadecenoate (n-C16:1)  (cytosol)
   Genes: ACINWCA157_RS07285 or ACINWCA157_RS07150 or ACINWCA157_RS05065 or WP_005406242.1 or ACINWCA157_RS06040

166. Lysophospholipase L1 (2-acylglycerophosphoglycerol, n-C18:0), EC 3.1.1.5
   1-Acyl-sn-glycero-3-phosphoglycerol (n-C18:0) + H2O -> Glycerophosphoglycerol + H+ + octadecanoate (n-C18:0)  (cytosol)
   Genes: ACINWCA157_RS06040 or WP_005406242.1 or ACINWCA157_RS05065 or ACINWCA157_RS07150 or ACINWCA157_RS07285

167. Lysophospholipase L1 (2-acylglycerophosphoglycerol, n-C18:1), EC 3.1.1.5
   1-Acyl-sn-glycero-3-phosphoglycerol (n-C18:1) + H2O -> Glycerophosphoglycerol + H+ + octadecenoate (n-C18:1)  (cytosol)
   Genes: ACINWCA157_RS07285 or ACINWCA157_RS07150 or ACINWCA157_RS05065 or ACINWCA157_RS06040 or WP_005406242.1

168. Lysophospholipase L2 (2-acylglycerophosphotidate, n-C12:0), EC 3.1.1.5
   2-dodecanoyl-sn-glycerol 3-phosphate + H2O -> laurate + Glycerol 3-phosphate + 2 H+  (cytosol)
   Genes: ACINWCA157_RS05065 or ACINWCA157_RS06040 or WP_005406242.1 or ACINWCA157_RS07285 or ACINWCA157_RS07150

169. Lysophospholipase L2 (2-acylglycerophosphotidate, n-C14:0), EC 3.1.1.5
   2-tetradecanoyl-sn-glycerol 3-phosphate + H2O -> Glycerol 3-phosphate + 2 H+ + tetradecanoate (n-C14:0)  (cytosol)
   Genes: ACINWCA157_RS07150 or ACINWCA157_RS07285 or ACINWCA157_RS06040 or WP_005406242.1 or ACINWCA157_RS05065

170. Lysophospholipase L2 (2-acylglycerophosphotidate, n-C14:1), EC 3.1.1.5
   2-tetradec-7-enoyl-sn-glycerol 3-phosphate + H2O -> Glycerol 3-phosphate + 2 H+ + tetradecenoate (n-C14:1)  (cytosol)
   Genes: ACINWCA157_RS06040 or WP_005406242.1 or ACINWCA157_RS05065 or ACINWCA157_RS07150 or ACINWCA157_RS07285

171. Lysophospholipase L2 (2-acylglycerophosphotidate, n-C16:0), EC 3.1.1.5
   2-hexadecanoyl-sn-glycerol 3-phosphate + H2O -> Glycerol 3-phosphate + 2 H+ + Hexadecanoate (n-C16:0)  (cytosol)
   Genes: ACINWCA157_RS06040 or WP_005406242.1 or ACINWCA157_RS05065 or ACINWCA157_RS07150 or ACINWCA157_RS07285

172. Lysophospholipase L2 (2-acylglycerophosphotidate, n-C16:1), EC 3.1.1.5
   2-hexadec-9-enoyl-sn-glycerol 3-phosphate + H2O -> Glycerol 3-phosphate + 2 H+ + Hexadecenoate (n-C16:1)  (cytosol)
   Genes: ACINWCA157_RS07150 or ACINWCA157_RS07285 or WP_005406242.1 or ACINWCA157_RS06040 or ACINWCA157_RS05065

173. Lysophospholipase L2 (2-acylglycerophosphotidate, n-C18:0), EC 3.1.1.5
   2-octadecanoyl-sn-glycerol 3-phosphate + H2O -> Glycerol 3-phosphate + 2 H+ + octadecanoate (n-C18:0)  (cytosol)
   Genes: WP_005406242.1 or ACINWCA157_RS06040 or ACINWCA157_RS05065 or ACINWCA157_RS07150 or ACINWCA157_RS07285

174. Lysophospholipase L2 (2-acylglycerophosphotidate, n-C18:1), EC 3.1.1.5
   2-octadec-11-enoyl-sn-glycerol 3-phosphate + H2O -> Glycerol 3-phosphate + 2 H+ + octadecenoate (n-C18:1)  (cytosol)
   Genes: ACINWCA157_RS07285 or ACINWCA157_RS07150 or ACINWCA157_RS05065 or WP_005406242.1 or ACINWCA157_RS06040

175. Lysophospholipase L2 (2-acylglycerophosphoethanolamine, n-C12:0), EC 3.1.1.5
   2-Acyl-sn-glycero-3-phosphoethanolamine (n-C12:0) + H2O -> laurate + sn-Glycero-3-phosphoethanolamine + H+  (cytosol)
   Genes: ACINWCA157_RS07150 or ACINWCA157_RS07285 or ACINWCA157_RS06040 or WP_005406242.1 or ACINWCA157_RS05065

176. Lysophospholipase L2 (2-acylglycerophosphoethanolamine, n-C14:0), EC 3.1.1.5
   2-Acyl-sn-glycero-3-phosphoethanolamine (n-C14:0) + H2O -> sn-Glycero-3-phosphoethanolamine + H+ + tetradecanoate (n-C14:0)  (cytosol)
   Genes: ACINWCA157_RS05065 or ACINWCA157_RS06040 or WP_005406242.1 or ACINWCA157_RS07285 or ACINWCA157_RS07150

177. Lysophospholipase L2 (2-acylglycerophosphoethanolamine, n-C14:1), EC 3.1.1.5
   2-Acyl-sn-glycero-3-phosphoethanolamine (n-C14:1) + H2O -> sn-Glycero-3-phosphoethanolamine + H+ + tetradecenoate (n-C14:1)  (cytosol)
   Genes: WP_005406242.1 or ACINWCA157_RS06040 or ACINWCA157_RS05065 or ACINWCA157_RS07150 or ACINWCA157_RS07285

178. Lysophospholipase L2 (2-acylglycerophosphoethanolamine, n-C16:0), EC 3.1.1.5
   2-Acyl-sn-glycero-3-phosphoethanolamine (n-C16:0) + H2O -> sn-Glycero-3-phosphoethanolamine + H+ + Hexadecanoate (n-C16:0)  (cytosol)
   Genes: ACINWCA157_RS05065 or ACINWCA157_RS06040 or WP_005406242.1 or ACINWCA157_RS07285 or ACINWCA157_RS07150

179. Lysophospholipase L2 (2-acylglycerophosphoethanolamine, n-C16:1), EC 3.1.1.5
   2-Acyl-sn-glycero-3-phosphoethanolamine (n-C16:1) + H2O -> sn-Glycero-3-phosphoethanolamine + H+ + Hexadecenoate (n-C16:1)  (cytosol)
   Genes: ACINWCA157_RS06040 or WP_005406242.1 or ACINWCA157_RS05065 or ACINWCA157_RS07150 or ACINWCA157_RS07285

180. Lysophospholipase L2 (2-acylglycerophosphoethanolamine, n-C18:0), EC 3.1.1.5
   2-Acyl-sn-glycero-3-phosphoethanolamine (n-C18:0) + H2O -> sn-Glycero-3-phosphoethanolamine + H+ + octadecanoate (n-C18:0)  (cytosol)
   Genes: ACINWCA157_RS06040 or WP_005406242.1 or ACINWCA157_RS05065 or ACINWCA157_RS07150 or ACINWCA157_RS07285

181. Lysophospholipase L2 (2-acylglycerophosphoethanolamine, n-C18:1), EC 3.1.1.5
   2-Acyl-sn-glycero-3-phosphoethanolamine (n-C18:1) + H2O -> sn-Glycero-3-phosphoethanolamine + H+ + octadecenoate (n-C18:1)  (cytosol)
   Genes: ACINWCA157_RS07150 or ACINWCA157_RS07285 or WP_005406242.1 or ACINWCA157_RS06040 or ACINWCA157_RS05065

182. Lysophospholipase L2 (2-acylglycerophosphoglycerol, n-C12:0), EC 3.1.1.5
   2-Acyl-sn-glycero-3-phosphoglycerol (n-C12:0) + H2O -> laurate + Glycerophosphoglycerol + H+  (cytosol)
   Genes: WP_005406242.1 or ACINWCA157_RS06040 or ACINWCA157_RS05065 or ACINWCA157_RS07150 or ACINWCA157_RS07285

183. Lysophospholipase L2 (2-acylglycerophosphoglycerol, n-C14:0), EC 3.1.1.5
   2-Acyl-sn-glycero-3-phosphoglycerol (n-C14:0) + H2O -> Glycerophosphoglycerol + H+ + tetradecanoate (n-C14:0)  (cytosol)
   Genes: ACINWCA157_RS05065 or ACINWCA157_RS06040 or WP_005406242.1 or ACINWCA157_RS07285 or ACINWCA157_RS07150

184. Lysophospholipase L2 (2-acylglycerophosphoglycerol, n-C14:1), EC 3.1.1.5
   2-Acyl-sn-glycero-3-phosphoglycerol (n-C14:1) + H2O -> Glycerophosphoglycerol + H+ + tetradecenoate (n-C14:1)  (cytosol)
   Genes: ACINWCA157_RS07285 or ACINWCA157_RS07150 or ACINWCA157_RS05065 or ACINWCA157_RS06040 or WP_005406242.1

185. Lysophospholipase L2 (2-acylglycerophosphoglycerol, n-C16:0), EC 3.1.1.5
   2-Acyl-sn-glycero-3-phosphoglycerol (n-C16:0) + H2O -> Glycerophosphoglycerol + H+ + Hexadecanoate (n-C16:0)  (cytosol)
   Genes: ACINWCA157_RS07285 or ACINWCA157_RS07150 or ACINWCA157_RS05065 or WP_005406242.1 or ACINWCA157_RS06040

186. Lysophospholipase L2 (2-acylglycerophosphoglycerol, n-C16:1), EC 3.1.1.5
   2-Acyl-sn-glycero-3-phosphoglycerol (n-C16:1) + H2O -> Glycerophosphoglycerol + H+ + Hexadecenoate (n-C16:1)  (cytosol)
   Genes: ACINWCA157_RS07150 or ACINWCA157_RS07285 or ACINWCA157_RS06040 or WP_005406242.1 or ACINWCA157_RS05065

187. Lysophospholipase L2 (2-acylglycerophosphoglycerol, n-C18:0), EC 3.1.1.5
   2-Acyl-sn-glycero-3-phosphoglycerol (n-C18:0) + H2O -> Glycerophosphoglycerol + H+ + octadecanoate (n-C18:0)  (cytosol)
   Genes: ACINWCA157_RS07150 or ACINWCA157_RS07285 or WP_005406242.1 or ACINWCA157_RS06040 or ACINWCA157_RS05065

188. Lysophospholipase L2 (2-acylglycerophosphoglycerol, n-C18:1), EC 3.1.1.5
   2-Acyl-sn-glycero-3-phosphoglycerol (n-C18:1) + H2O -> Glycerophosphoglycerol + H+ + octadecenoate (n-C18:1)  (cytosol)
   Genes: ACINWCA157_RS07285 or ACINWCA157_RS07150 or ACINWCA157_RS05065 or WP_005406242.1 or ACINWCA157_RS06040

189. CTP:N-methylethanolamine-phosphate cytidylyltransferase
   N-methylethanolaminium phosphate(1-) + CTP + H+ <-> CDP-N-methylethanolamine + Diphosphate  (cytosol)
   Genes: WP_005406492.1 or ACINWCA157_RS07595

190. Serine-phosphoethanolamine ethanolaminephosphohydrolase
   H2O + Serine phosphoethanolamine <-> O-phosphonatoethanaminium(1-) + H+ + L-serine  (cytosol)
   Genes: ACINWCA157_RS03535 or WP_005406207.1